Pathway: Fructose and mannose metabolism - Flavobacterium kingsejongi
KEGG pathway fki00051
Organism: Flavobacterium kingsejongi (Prokaryotes > Bacteria > Bacteroidota > Flavobacterium)
Projected from a reference pathway through KEGG orthologs, so not all of it need apply to this organism.
Class: Metabolism > Carbohydrate metabolism

GDP-Man biosynthesis, Fru-6P => GDP-Man (module M01000, complete in this genome):
1. D-Fructose 6-phosphate <=> D-Mannose 6-phosphate. D-Mannose 6-phosphate <=> D-Fructose 6-phosphate (R00772, EC 5.3.1.8). Catalysed by mannose-6-phosphate isomerase: FK004_09260.
2. D-Mannose 6-phosphate <=> D-Mannose 1-phosphate (R01818, EC 5.4.2.8). Catalysed by phosphomannomutase: FK004_18145.
3. D-Mannose 1-phosphate => GDP-mannose. GTP + D-Mannose 1-phosphate <=> Diphosphate + GDP-mannose (R00885, EC 2.7.7.13). Catalysed by mannose-1-phosphate guanylyltransferase: FK004_08965.

GDP-L-Fuc biosynthesis, GDP-Man => GDP-L-Fuc (module M01016, complete in this genome):
1. GDP-mannose => GDP-4-dehydro-6-deoxy-D-mannose. GDP-mannose <=> GDP-4-dehydro-6-deoxy-D-mannose + H2O (R00888, EC 4.2.1.47). Catalysed by GDPmannose 4,6-dehydratase: FK004_12215.
2. GDP-4-dehydro-6-deoxy-D-mannose => GDP-L-fucose. GDP-L-fucose + NADP+ <=> GDP-4-dehydro-6-deoxy-D-mannose + NADPH + H+ (R05692, EC 1.1.1.271). Catalysed by GDP-L-fucose synthase: FK004_12220.

Further reactions:
  D-Fructose 6-phosphate => D-Fructose 1,6-bisphosphate. ATP + D-Fructose 6-phosphate <=> ADP + D-Fructose 1,6-bisphosphate (R00756, EC 2.7.1.11). Catalysed by 6-phosphofructokinase 1: FK004_14955.
  D-Fructose 1,6-bisphosphate => D-Fructose 6-phosphate. D-Fructose 1,6-bisphosphate + H2O <=> D-Fructose 6-phosphate + Orthophosphate (R00762, EC 3.1.3.11). Catalysed by fructose-1,6-bisphosphatase I: FK004_02375.
  D-Fructose 1,6-bisphosphate <=> D-Glyceraldehyde 3-phosphate. D-Fructose 1,6-bisphosphate <=> Glycerone phosphate + D-Glyceraldehyde 3-phosphate (R01068, EC 4.1.2.13). Catalysed by fructose-bisphosphate aldolase, class II: FK004_07770; fructose-bisphosphate aldolase, class I: FK004_11455.
  D-Glyceraldehyde 3-phosphate <=> Glycerone phosphate (R01015, EC 5.3.1.1). Catalysed by triosephosphate isomerase (TIM): FK004_16520.
  D-Fructose 1-phosphate <=> Glycerone phosphate + D-Glyceraldehyde (R02568, EC 4.1.2.13). Catalysed by fructose-bisphosphate aldolase, class II: FK004_07770; fructose-bisphosphate aldolase, class I: FK004_11455.
  (Alginate)n <=> Oligouronide with 4-deoxy-alpha-L-erythro-hex-4-enopyranuronosyl group (R03706, EC 4.2.2.3). Catalysed by poly(beta-D-mannuronate) lyase: FK004_07145.
  1,4-beta-D-Mannan => D-Mannose. 1,4-beta-D-Mannan + (n-1) H2O <=> n D-Mannose (R01332, EC 3.2.1.78). Catalysed by mannan endo-1,4-beta-mannosidase: FK004_17225; mannan endo-1,4-beta-mannosidase: FK004_17245.
  D-Allose 6-phosphate <=> D-Allulose 6-phosphate (R09030, EC 5.3.1.6). Catalysed by ribose 5-phosphate isomerase B: FK004_04580.
  L-Fucose => L-Fucono-1,5-lactone. L-Fucose + NAD+ <=> L-Fucono-1,5-lactone + NADH + H+ (R08926, EC 1.1.1.122). Catalysed by D-threo-aldose 1-dehydrogenase: FK004_07985.
  D-Mannitol 1-phosphate <=> Mannitol. D-Mannitol 1-phosphate + H2O <=> Mannitol + Orthophosphate (R02167, EC 3.1.3.22). Catalysed by mannitol-1-/sugar-/sorbitol-6-/2-deoxyglucose-6-phosphatase: FK004_13405.

Modules complete in this genome:
  GDP-L-Fuc biosynthesis, GDP-Man => GDP-L-Fuc (M01016)
  GDP-Man biosynthesis, Fru-6P => GDP-Man (M01000)
